2-deoxy-D-ribose 1-phosphate degradation in Planktothrix paucivesiculata PCC 9631

Class: Carbohydrate degradation. Proteins placed by automatic annotation (unreviewed entries).

Sub-pathway: D-glyceraldehyde 3-phosphate and acetaldehyde from 2-deoxy-alpha-D-ribose 1-phosphate
Step 2 of 2: deoxyribose-phosphate aldolase (EC 4.1.2.4). Genes: deoC (PL9631_780031, A0A7Z9BZI4)
  2-deoxy-D-ribose 5-phosphate = D-glyceraldehyde 3-phosphate + acetaldehyde [RHEA:12821]
